Photosynthesis > photophosphorylation > cytochrome b6/f complex > assembly > CCB cytochrome b6 maturation system (system IV) > assembly factor (CCB1)
Dioscorea dumetorum, MapMan bin assignment (PLAZA 5.0)

Identifier: 1.1.2.9.1.1
Parent bin: Photosynthesis > photophosphorylation > cytochrome b6/f complex > assembly > CCB cytochrome b6 maturation system (system IV)

Genes assigned to this bin (2):
- DDU049G0287
- DDU828G0014
